# Protein biosynthesis > organelle machinery > plastidial ribosome > small ribosomal subunit proteome > component psRPS5

Organism: Digitaria exilis
Source: MapMan bin assignment (PLAZA 5.0)

Genes assigned to this bin (2):
- Dexi9A01G0017990
- Dexi9B01G0017640

Identifier: 17.7.2.2.5
Parent bin: Protein biosynthesis > organelle machinery > plastidial ribosome > small ribosomal subunit proteome
